# Nutrient uptake > phosphorus assimilation > phosphate homeostasis

Organism: Lotus japonicus
Source: MapMan bin assignment (PLAZA 5.0)

Nutrient uptake > phosphorus assimilation > phosphate homeostasis > E2 ubiquitin-conjugating protein (PHO2) (3):
Lj4g0005199 Lj6g0003717 Lj5g0025383

Nutrient uptake > phosphorus assimilation > phosphate homeostasis > E3 ubiquitin ligase (NLA) (3):
- Lj1g0004377
- Lj5g0008276
- Lj1g0021773

Identifier: 25.3.3
Parent bin: Nutrient uptake > phosphorus assimilation
Child terms with annotated genes: Nutrient uptake > phosphorus assimilation > phosphate homeostasis > E2 ubiquitin-conjugating protein (PHO2) (3); Nutrient uptake > phosphorus assimilation > phosphate homeostasis > E3 ubiquitin ligase (NLA) (3)
